Phytoene biosynthesis in Gordonia spumicola

Class: Carotenoid biosynthesis. Proteins placed by automatic annotation (unreviewed entries).

Other members. Genes: crtB (nbrc107696_37980, A0A7I9VDR5)
